Biosynthesis of unsaturated fatty acids in Francisella noatunensis subsp. orientalis (strain Toba 04)
Subsystem of Path2Models BMID000000142311, a genome-scale metabolic model of Francisella noatunensis subsp. orientalis (strain Toba 04). It holds 8 reactions and 11 genes.
The model assigns no subsystems; reactions are grouped by the KEGG pathway of their KEGG reaction, so a group may be only a fragment of its pathway. Arrows are two-way because the pipeline did not curate directions.

1. R07765 (MNXR1839_i), EC 1.3.1.93
   H(+) + NADH(2-) + (2E)-Octadecenoyl-[acp] <=> Octadecanoyl-[acyl-carrier protein] + NAD(+)  (intracellular)
   Genes: OOM_1600

2. Acyl-[acyl-carrier-protein],hydrogen-donor:oxygen oxidoreductase (MNXR59480_i), EC 1.14.19.2
   Oleoyl-[acyl-carrier protein] + 2 H2O + an oxidized electron acceptor <=> Octadecanoyl-[acyl-carrier protein] + AH2 + dioxygen  (intracellular)
   Genes: OOM_0637

3. steroyl-CoA,hydrogen-donor:oxygen oxidoreductase (MNXR14994_i), EC 1.14.19.1
   2 H(+) + 2 ferrocytochrome b5 + stearoyl-CoA(4-) + dioxygen <=> 2 ferricytochrome b5 + 2 H2O + oleoyl-CoA(4-)  (intracellular)
   Genes: OOM_0637

4. R07764 (MNXR148_i), EC 4.2.1.134
   H2O + (2E)-Octadecenoyl-[acp] <=> 3-Hydroxyoctadecanoyl-[acp]  (intracellular)
   Genes: OOM_0745

5. R07763 (MNXR192_i), EC 1.1.1.100
   H(+) + 3-Oxostearoyl-[acp] + NADPH <=> 3-Hydroxyoctadecanoyl-[acp] + NADP(+)  (intracellular)
   Genes: OOM_0680 or OOM_0818 or OOM_0915

6. R07759 (MNXR60504_i), EC 1.1.1.-, 1.1.1.211, 1.1.1.330
   H(+) + 3-oxooctadecanoyl-CoA(4-) + NADPH <=> 3-hydroxyoctadecanoyl-CoA(4-) + NADP(+)  (intracellular)
   Genes: OOM_0680 or OOM_0818 or OOM_0915

7. R07762 (MNXR36453_i), EC 2.3.1.179, 2.3.1.199, 2.3.1.41
   CO(2) + 3-Oxostearoyl-[acp] + holo-[acyl-carrier protein] <=> carboxyacetyl-[acyl-carrier protein] + palmitoyl-[acyl-carrier protein]  (intracellular)
   Genes: OOM_0681 or OOM_0913 or OOM_0678

8. Palmitoyl-CoA hydrolase (MNXR1988_i), EC 3.1.2.2, 3.1.2.22
   H2O + palmitoyl-CoA <=> H(+) + palmitate + CoA  (intracellular)
   Genes: OOM_0485 or OOM_0801